A KEGG organism pathway
Organism: Aricia agestis (brown argus) (Eukaryotes > Animals > Insects > Lepidoptera)
The steps and any description are KEGG's general ones. This genome's genes are matched to them by orthology.

## Genes
121729265: collagen alpha-1(I) chain-like [K19721]
121727359: collagen alpha-1(IX) chain-like isoform X1 [K08131]
Tsp (121737104): cartilage oligomeric matrix protein [K04659]
121734053: fibrillin-2-like isoform X1 [K23342]
Col4a1 (121730945): collagen alpha-1(IV) chain [K06237]
vkg (121730949): collagen alpha-5(IV) chain-like [K06237]
121736441: fibulin-2-like [K17307]
Ldlr (121739168): nidogen [K06826]
Sdc (121730228): syndecan [K16336]
121730252: agrin-like isoform X1 [K06254]
wb (121733339): laminin subunit alpha-3-like [K05637]
mew (121733241): integrin alpha-PS1 isoform X1 [K06583]
121731839: integrin alpha-PS4-like isoform X1 [K06584]
121739933: integrin alpha-PS3-like [K06585]
mys (121731603): integrin beta-PS [K05719]
rhea (121736614): talin-1 isoform X1 [K06271]
Vinc (121736338): vinculin [K05700]
121732823: actin-5C [K05692]
121732832: actin, cytoplasmic A3a [K05692]
Dg (121737464): dystroglycan isoform X1 [K06265]
Scgalpha (121737755): uncharacterized protein LOC121737755 isoform X1 [K27061]
Scgbeta (121725551): uncharacterized protein LOC121725551 [K12566]
121728685: delta-sarcoglycan-like isoform X1 [K12563]
121728934: delta-sarcoglycan-like [K12563]
Syn1 (121735875): beta-1-syntrophin isoform X1 [K24064]
Atpalpha (121726415): sodium/potassium-transporting ATPase subunit alpha isoform X1 [K01539; EC 7.2.2.13]
121732731: sodium/potassium-transporting ATPase subunit alpha-4-like [K01539; EC 7.2.2.13]
121738531: sodium/potassium-transporting ATPase subunit alpha-like [K01539; EC 7.2.2.13]
121726576: sodium/potassium-transporting ATPase subunit beta-1-like [K01540]
121740077: sodium/potassium-transporting ATPase subunit beta-2-like isoform X1 [K01540]
nrv3 (121740112): sodium/potassium-transporting ATPase subunit beta-2-like isoform X1 [K01540]
121740138: sodium/potassium-transporting ATPase subunit beta-2-like [K01540]
121728255: sodium/potassium-transporting ATPase subunit beta-2-like [K01540]
121732098: sodium/potassium-transporting ATPase subunit beta-2-like [K01540]
121725308: sodium/potassium-transporting ATPase subunit beta-1-like [K01540]
alpha-Spec (121729400): spectrin alpha chain isoform X1 [K06114]
beta-Spec (121734854): spectrin beta chain isoform X1 [K06115]
kst (121725441): spectrin beta chain, non-erythrocytic 2 isoform X1 [K06115]
121729155: muscle LIM protein Mlp84B-like isoform X1 [K09377]
Mhc (121733088): myosin heavy chain, muscle isoform X1 [K17751]
zip (121732312): myosin heavy chain, non-muscle isoform X1 [K10352]
TpnT (121728986): troponin T, skeletal muscle isoform X1 [K12046]
wupA (121728858): troponin I isoform X1 [K12044]
Tm1 (121734175): tropomyosin-2 isoform X1 [K10373]
Tm2 (121734178): tropomyosin-1 isoform X1 [K10373]
MnM (121738353): muscle M-line assembly protein unc-89-like [K12567; EC 2.7.11.1]
cpa (121737278): F-actin-capping protein subunit alpha [K10364]
cpb (121735324): F-actin-capping protein subunit beta [K10365]
tmod (121726793): tropomodulin-1 isoform X1 [K10370]
Frl (121732871): formin-like protein isoform X1 [K23957]
form3 (121735819): inverted formin-2 [K23958]
DAAM (121734958): disheveled-associated activator of morphogenesis 1 isoform X1 [K04512]
dia (121727387): protein diaphanous isoform X1 [K05741]
capu (121739821): protein cappuccino-like isoform X1 [K02184]
Eno (121733451): enolase [K01689; EC 4.2.1.11]
121736645: interaptin-like isoform X1 [K09255]
121736712: ankyrin-2-like isoform X1 [K09255]
121726231: AMP deaminase 2 isoform X1 [K01490; EC 3.5.4.6]
Msp300 (121739928): nesprin-1 isoform X1 [K19326]
Tmem43 (121729873): transmembrane protein 43 homolog [K27488]
LBR (121733492): delta(14)-sterol reductase TM7SF2 [K19532; EC 1.3.1.70]
121730483: lamin Dm0-like [K07611]

This pathway is Cytoskeleton in muscle cells - Aricia agestis (brown argus).
KEGG pathway aage04820
Class: Cellular Processes > Cell motility
